Organism: Homo sapiens

Components:
YJEFN3 (YjeF N-terminal domain-containing protein 3, UniProt A6XGL0)
BNIP3L (BCL2/adenovirus E1B 19 kDa protein-interacting protein 3-like, UniProt O60238)
ZBTB16 (Zinc finger and BTB domain-containing protein 16, UniProt Q05516)
CORO6 (Coronin-6, UniProt Q6QEF8)
EID2 (EP300-interacting inhibitor of differentiation 2, UniProt Q8N6I1)
EID2B (EP300-interacting inhibitor of differentiation 2B, UniProt Q96D98)
PHAF1 (Phagosome assembly factor 1, UniProt Q9BSU1)
BCAS3 (BCAS3 microtubule associated cell migration factor, UniProt Q9H6U6)
MAGEE1 (Melanoma-associated antigen E1, UniProt Q9HCI5)
BCL2L10 (Bcl-2-like protein 10, UniProt Q9HD36)
WIPI2 (WD repeat domain phosphoinositide-interacting protein 2, UniProt Q9Y4P8)

hu.MAP: huMAP3_13337.1
Evidence: machine learning method evidence used in automatic assertion (ECO:0008004)

Complex: Predicted complex BCAS3-BCL2L10-BNIP3L-CORO6 and others
Complex Portal accession: CPX-23182